Pathway: Glyoxylate and dicarboxylate metabolism - Magnetospirillum sp. XM-1
KEGG pathway magx00630
Organism: Magnetospirillum sp. XM-1 (Prokaryotes > Bacteria > Alphaproteobacteria > Magnetospirillum)
Derived from the reference map by orthology, which does not show that the pathway is active here.
Class: Metabolism > Carbohydrate metabolism

[Propanoyl-CoA metabolism, propanoyl-CoA => succinyl-CoA (module M00741, complete in this genome)]
1. Propanoyl-CoA => (S)-Methylmalonyl-CoA. ATP + Propanoyl-CoA + HCO3- <=> ADP + Orthophosphate + (S)-Methylmalonyl-CoA (R01859, EC 6.4.1.3). Catalysed by propionyl-CoA carboxylase alpha subunit: Pcca (XM1_0379); propionyl-CoA carboxylase beta subunit: XM1_0378.
2. (S)-Methylmalonyl-CoA => (R)-Methylmalonyl-CoA. (R)-Methylmalonyl-CoA <=> (S)-Methylmalonyl-CoA (R02765, EC 5.1.99.1). Catalysed by methylmalonyl-CoA/ethylmalonyl-CoA epimerase: XM1_3385.
3. (R)-Methylmalonyl-CoA <=> Succinyl-CoA (R00833, EC 5.4.99.2). Catalysed by methylmalonyl-CoA mutase: mutB (XM1_0381); methylmalonyl-CoA mutase, N-terminal domain: yliK (XM1_2481); methylmalonyl-CoA mutase, C-terminal domain: yliK (XM1_2482).

[Ethylmalonyl pathway (module M00373, partly present)]
1. Acetyl-CoA => Acetoacetyl-CoA. 2 Acetyl-CoA <=> CoA + Acetoacetyl-CoA (R00238, EC 2.3.1.9). Catalysed by acetyl-CoA C-acetyltransferase: phbA (XM1_4431), atoB (XM1_1679), XM1_2487.
2. Acetoacetyl-CoA => (R)-3-Hydroxybutanoyl-CoA. (R)-3-Hydroxybutanoyl-CoA + NADP+ <=> Acetoacetyl-CoA + NADPH + H+ (R01977, EC 1.1.1.36). Catalysed by acetoacetyl-CoA reductase: phbB (XM1_4430).
3. (R)-3-Hydroxybutanoyl-CoA => Crotonoyl-CoA. (R)-3-Hydroxybutanoyl-CoA <=> Crotonoyl-CoA + H2O (R03027, EC 4.2.1.55). Catalysed by 3-hydroxybutyryl-CoA dehydratase: phaJ (XM1_4442).
4. Crotonoyl-CoA => (2S)-Ethylmalonyl-CoA. (2S)-Ethylmalonyl-CoA + NADP+ <=> Crotonoyl-CoA + CO2 + NADPH + H+ (R09291, EC 1.3.1.85). Catalysed by crotonyl-CoA carboxylase/reductase: ccr (XM1_1237).
5. (2S)-Ethylmalonyl-CoA <=> (2R)-Ethylmalonyl-CoA (R09979, EC 5.1.99.1). Catalysed by methylmalonyl-CoA/ethylmalonyl-CoA epimerase: XM1_3385.
6. (2R)-Ethylmalonyl-CoA <=> (2S)-Methylsuccinyl-CoA (R09292, EC 5.4.99.63). Catalysed by ethylmalonyl-CoA mutase: Protein MeaA (XM1_1238).
7. (2S)-Methylsuccinyl-CoA => 2-Methylfumaryl-CoA. (2S)-Methylsuccinyl-CoA + Electron-transferring flavoprotein <=> 2-Methylfumaryl-CoA + Reduced electron-transferring flavoprotein (R09293, EC 1.3.8.12). Catalysed by (2S)-methylsuccinyl-CoA dehydrogenase: mmgC (XM1_1236).
8. 2-Methylfumaryl-CoA => L-erythro-3-Methylmalyl-CoA. L-erythro-3-Methylmalyl-CoA <=> 2-Methylfumaryl-CoA + H2O (R05076, EC 4.2.1.148). Catalysed by 2-methylfumaryl-CoA hydratase: XM1_1405.
9. L-erythro-3-Methylmalyl-CoA => Propanoyl-CoA + Glyoxylate. Propanoyl-CoA + Glyoxylate <=> L-erythro-3-Methylmalyl-CoA (R00934, EC 4.1.3.24). Catalysed by malyl-CoA/(S)-citramalyl-CoA lyase: XM1_1373.
10. Glyoxylate <=> L-Malyl-CoA. L-Malyl-CoA <=> Acetyl-CoA + Glyoxylate (R00473, EC 4.1.3.24). Catalysed by malyl-CoA/(S)-citramalyl-CoA lyase: XM1_1373.
11. L-Malyl-CoA => (S)-Malate. Reaction R10612. No gene is listed for this step.
12. From the product of step 9: Propanoyl-CoA => (S)-Methylmalonyl-CoA. Reaction R01859 (Pcca, XM1_0378), as in step 1 of module M00741.
13. (S)-Methylmalonyl-CoA => (R)-Methylmalonyl-CoA. Reaction R02765 (XM1_3385), as in step 2 of module M00741.
14. (R)-Methylmalonyl-CoA => Succinyl-CoA. Reaction R00833 (mutB, yliK), as in step 3 of module M00741.

[Glyoxylate cycle (module M00012, partly present)]
1. Acetyl-CoA + Oxaloacetate <=> Citrate. Citrate + CoA <=> Acetyl-CoA + H2O + Oxaloacetate (R00351, EC 2.3.3.1). Catalysed by citrate synthase: gltA (XM1_3651).
2. Citrate <=> cis-Aconitate. Citrate <=> cis-Aconitate + H2O (R01325, EC 4.2.1.3). Catalysed by aconitate hydratase: acnA (XM1_2564); aconitate hydratase 2 / 2-methylisocitrate dehydratase: acnB (XM1_0549).
3. cis-Aconitate <=> Isocitrate. Isocitrate <=> cis-Aconitate + H2O (R01900, EC 4.2.1.3). Catalysed by aconitate hydratase: acnA; aconitate hydratase 2 / 2-methylisocitrate dehydratase: acnB.
4. Isocitrate => Glyoxylate. Reaction R00479. No gene is listed for this step.
5. Acetyl-CoA + Glyoxylate => (S)-Malate. (S)-Malate + CoA <=> Acetyl-CoA + H2O + Glyoxylate (R00472, EC 2.3.3.9). Catalysed by malate synthase: glcB (XM1_3790). Alternatively: Reaction R00473 (XM1_1373), as in step 10 of module M00373. Then: L-Malyl-CoA + H2O <=> (S)-Malate + CoA (R10612). No gene is listed for this reaction.
6. (S)-Malate <=> Oxaloacetate. (S)-Malate + NAD+ <=> Oxaloacetate + NADH + H+ (R00342, EC 1.1.1.37). Catalysed by malate dehydrogenase: mdh (XM1_1392).

[Further reactions]
D-Ribulose 1,5-bisphosphate => 2-Phosphoglycolate + 3-Phospho-D-glycerate. D-Ribulose 1,5-bisphosphate + Oxygen <=> 3-Phospho-D-glycerate + 2-Phosphoglycolate (R03140, EC 4.1.1.39). Catalysed by ribulose-bisphosphate carboxylase large chain: cbbM (XM1_3514).
2-Phosphoglycolate => Glycolate. 2-Phosphoglycolate + H2O <=> Glycolate + Orthophosphate (R01334, EC 3.1.3.18). Catalysed by phosphoglycolate phosphatase: XM1_2122, cbbZ (XM1_1905), XM1_3154.
Glyoxylate + L-Glutamate => 2-Oxoglutarate + Glycine. Glycine + 2-Oxoglutarate <=> Glyoxylate + L-Glutamate (R00372, EC 2.6.1.44). Catalysed by alanine-glyoxylate transaminase / serine-glyoxylate transaminase / serine-pyruvate transaminase: agxt (XM1_0741), XM1_3161.
Glyoxylate => Glycine. L-Alanine + Glyoxylate <=> Pyruvate + Glycine (R00369, EC 2.6.1.44). Catalysed by alanine-glyoxylate transaminase / serine-glyoxylate transaminase / serine-pyruvate transaminase: agxt, XM1_3161.
Glycine => L-Serine. 5,10-Methylenetetrahydrofolate + Glycine + H2O <=> Tetrahydrofolate + L-Serine (R00945, EC 2.1.2.1). Catalysed by glycine hydroxymethyltransferase: glyA (XM1_3121).
L-Serine + Glyoxylate <=> Hydroxypyruvate + Glycine (R00588, EC 2.6.1.45). Catalysed by alanine-glyoxylate transaminase / serine-glyoxylate transaminase / serine-pyruvate transaminase: agxt, XM1_3161.
Hydroxypyruvate => D-Glycerate. D-Glycerate + NAD+ <=> Hydroxypyruvate + NADH + H+ (R01388, EC 1.1.1.26). Catalysed by glyoxylate reductase: gyaR (XM1_1172).
Glycine => Ammonia. Glycine + Tetrahydrofolate + NAD+ <=> 5,10-Methylenetetrahydrofolate + Ammonia + CO2 + NADH + H+ (R01221, EC 1.4.1.27). Catalysed by glycine cleavage system P protein (glycine dehydrogenase) subunit 1: gcvPA (XM1_4476); glycine cleavage system P protein (glycine dehydrogenase) subunit 2: gcvPB (XM1_4475); dihydrolipoyl dehydrogenase: lpd (XM1_1387), lpdV (XM1_3332); glycine cleavage system T protein (aminomethyltransferase): gcvT (XM1_4478); glycine cleavage system H protein: gcvH (XM1_4477).
Formate <=> CO2. Formate + NAD+ <=> H+ + CO2 + NADH (R00519, EC 1.17.1.9). Catalysed by formate dehydrogenase major subunit: fdh3A (XM1_3487), XM1_1065; formate dehydrogenase iron-sulfur subunit: fdhB (XM1_3488); formate dehydrogenase subunit gamma: fdnI1 (XM1_3490); formate dehydrogenase beta subunit: XM1_1064.
Glycolate <=> Glyoxylate. Glycolate + NAD+ <=> Glyoxylate + NADH + H+ (R00717, EC 1.1.1.26). Catalysed by glyoxylate reductase: gyaR.
L-Glutamate => L-Glutamine. ATP + L-Glutamate + Ammonia <=> ADP + Orthophosphate + L-Glutamine (R00253, EC 6.3.1.2). Catalysed by glutamine synthetase: glnA (XM1_4706).
L-Glutamine + 2-Oxoglutarate => L-Glutamate. 2 L-Glutamate + 2 Oxidized ferredoxin <=> L-Glutamine + 2-Oxoglutarate + 2 Reduced ferredoxin + 2 H+ (R00021, EC 1.4.7.1). Catalysed by glutamate synthase (ferredoxin): gltB (XM1_3323).
D-Glycerate => 2-Phospho-D-glycerate. D-Glycerate + ATP <=> 2-Phospho-D-glycerate + ADP (R08572, EC 2.7.1.165). Catalysed by glycerate 2-kinase: hydroxypyruvate reductase (XM1_3109).
Acetate => Acetyl-CoA. ATP + Acetate + CoA <=> AMP + Diphosphate + Acetyl-CoA (R00235, EC 6.2.1.1). Catalysed by acetyl-CoA synthetase: acsA (XM1_2053), XM1_1543, acs (XM1_0417).
N-Formylderivatives => Formate. 10-Formyltetrahydrofolate + H2O <=> Formate + Tetrahydrofolate (R00944, EC 3.5.1.10). Catalysed by formyltetrahydrofolate deformylase: purU (XM1_1703).

[Compounds on the reference map, across all species]
Oxygen; CO2; Ammonia; Pyruvate; Acetyl-CoA; L-Glutamate; 2-Oxoglutarate; Hydrogen peroxide; Acetate; Oxaloacetate; Glycine; Succinate; Glyoxylate; Formate; L-Glutamine; L-Serine; Succinyl-CoA; Propanoyl-CoA; Glycerone phosphate; Butanoyl-CoA; (S)-Malate; Citrate; Glycolate; Hydroxypyruvate; 3-Phospho-D-glycerate; Oxalate; D-Glycerate; Glycolaldehyde; Isocitrate; Oxalyl-CoA; Acetoacetyl-CoA; cis-Aconitate; meso-Tartaric acid; 2-Phospho-D-glycerate; (S)-Methylmalonyl-CoA; Formyl-CoA; Crotonoyl-CoA; Pentanoyl-CoA; (R,R)-Tartaric acid; Dihydroxyfumarate; 2-Phosphoglycolate; 4-Hydroxy-2-oxoglutarate; 2-Hydroxy-3-oxopropanoate; D-Ribulose 1,5-bisphosphate; (R)-Methylmalonyl-CoA; Ethylene glycol; Mesaconate; 3-Ethylmalate; 3-Oxalomalate; 3-Propylmalate; Formyl phosphate; 2-Hydroxy-3-oxoadipate; 2-Hydroxy-3-oxosuccinate; trans-2,3-Epoxysuccinate; (R)-3-Hydroxybutanoyl-CoA; L-threo-3-Methylaspartate; L-Malyl-CoA; L-erythro-3-Methylmalyl-CoA; 2-Methylfumaryl-CoA; N-Formylderivatives; (2S)-Ethylmalonyl-CoA; (2S)-Methylsuccinyl-CoA; (2R)-Ethylmalonyl-CoA; D-Ribulose 1-phosphate

[Modules complete in this genome]
Propanoyl-CoA metabolism, propanoyl-CoA => succinyl-CoA (M00741)
Glycine cleavage system (M00621)

[Related pathways]
Glycolysis / Gluconeogenesis; Citrate cycle (TCA cycle); Pentose phosphate pathway; Ascorbate and aldarate metabolism; Fatty acid degradation; Purine metabolism; Alanine, aspartate and glutamate metabolism; Glycine, serine and threonine metabolism; Pyruvate metabolism; Carbon fixation by Calvin cycle; Vitamin B6 metabolism; Nitrogen metabolism
